A KEGG organism pathway
Organism: Macadamia integrifolia (macadamia nut) (Eukaryotes > Plants > Eudicots > Protea family)
Genes are placed on KEGG's reference pathway by orthology. The organism may not use every step.

## Genes
* 122059770: polyubiquitin-like [K08770]
* 122065550: polyubiquitin [K08770]
* 122068481: polyubiquitin [K08770]
* 122068483: polyubiquitin-like [K08770]
* 122087160: polyubiquitin [K08770]
* 122088836: polyubiquitin 8-like [K08770]
* 122060448: ubiquitin-60S ribosomal protein L40 [K02927]
* 122076343: ubiquitin-like [K02927]
* 122077258: ubiquitin [K02927]
* 122085943: ubiquitin-60S ribosomal protein L40 [K02927]
* 122057202: ubiquitin-40S ribosomal protein S27a [K02977]
* 122078538: ubiquitin-40S ribosomal protein S27a-like [K02977]
* 122088087: ubiquitin-40S ribosomal protein S27a-like [K02977]
* 122090803: ubiquitin-40S ribosomal protein S27a [K02977]
* 122086315: ubiquitin-activating enzyme E1 2-like isoform X1 [K03178; EC 6.2.1.45]
* 122089400: ubiquitin-activating enzyme E1 2-like isoform X1 [K03178; EC 6.2.1.45]
* 122070832: SUMO-activating enzyme subunit 1B-1-like [K10684; EC 6.2.1.45]
* 122080657: SUMO-activating enzyme subunit 1B-1-like isoform X1 [K10684; EC 6.2.1.45]
* 122074614: SUMO-activating enzyme subunit 2-like isoform X1 [K10685; EC 6.2.1.45]
* 122091778: SUMO-activating enzyme subunit 2-like [K10685; EC 6.2.1.45]
* 122090563: NEDD8-activating enzyme E1 catalytic subunit [K10686; EC 6.2.1.64]
* 122057951: ubiquitin-conjugating enzyme E2 2 [K10573; EC 2.3.2.23]
* 122073301: ubiquitin-conjugating enzyme E2 1-like [K10573; EC 2.3.2.23]
* 122075094: ubiquitin-conjugating enzyme E2 2 [K10573; EC 2.3.2.23]
* 122080719: ubiquitin-conjugating enzyme E2 2-like [K10573; EC 2.3.2.23]
* 122084315: ubiquitin-conjugating enzyme E2-17 kDa-like isoform X1 [K10573; EC 2.3.2.23]
* 122084316: ubiquitin-conjugating enzyme E2 2-like [K10573; EC 2.3.2.23]
* 122085211: ubiquitin-conjugating enzyme E2 2-like [K10573; EC 2.3.2.23]
* 122086500: ubiquitin-conjugating enzyme E2 2 [K10573; EC 2.3.2.23]
* 122057354: probable ubiquitin-conjugating enzyme E2 [K06688; EC 2.3.2.23]

The pathway described above: Ubiquitin mediated proteolysis - Macadamia integrifolia (macadamia nut)
KEGG pathway ming04120
Class: Genetic Information Processing > Folding, sorting and degradation

Protein ubiquitination plays an important role in eukaryotic cellular processes. It mainly functions as a signal for 26S proteasome dependent protein degradation. The addition of ubiquitin to proteins being degraded is performed by a reaction cascade consisting of three enzymes, named E1 (ubiquitin activating enzyme), E2 (ubiquitin conjugating enzyme), and E3 (ubiquitin ligase). Each E3 has specificity to its substrate, or proteins to be targeted by ubiquitination. Many E3s are discovered in eukaryotes and they are classified into four types: HECT type, U-box type, single RING-finger type, and multi-subunit RING-finger type. Multi-subunit RING-finger E3s are exemplified by cullin-Rbx E3s and APC/C. They consist of a RING-finger-containing subunit (RBX1 or RBX2) that functions to bind E2s, a scaffold-like cullin molecule, adaptor proteins, and a target recognizing subunit that binds substrates.

## Related pathways
* Proteasome
